Organism: Ewingella americana ATCC 33852. Proteins placed by automatic annotation (unreviewed entries).

Sub-pathway: 1-deoxy-D-xylulose 5-phosphate from D-glyceraldehyde 3-phosphate and pyruvate
Step 1 of 1: 1-deoxy-D-xylulose-5-phosphate synthase (EC 2.2.1.7). Genes: dxs (GEAM_2754, A0A085G7A7)
  D-glyceraldehyde 3-phosphate + pyruvate + H(+) = 1-deoxy-D-xylulose 5-phosphate + CO2 [RHEA:12605]

Pathway: 1-deoxy-D-xylulose 5-phosphate biosynthesis (metabolic intermediate biosynthesis) in Ewingella americana ATCC 33852.
